MapMan bin: Protein biosynthesis > ribosome biogenesis > small ribosomal subunit (SSU) > SSU processome > pre-40S ribosomal subunit nuclear export
Species: Chlamydomonas reinhardtii
Database: MapMan bin assignment (PLAZA 5.0)
Identifier: 17.1.3.2.2
Parent bin: Protein biosynthesis > ribosome biogenesis > small ribosomal subunit (SSU) > SSU processome
Child terms with annotated genes: Protein biosynthesis > ribosome biogenesis > small ribosomal subunit (SSU) > SSU processome > pre-40S ribosomal subunit nuclear export > export factor (Ltv1) (1); Protein biosynthesis > ribosome biogenesis > small ribosomal subunit (SSU) > SSU processome > pre-40S ribosomal subunit nuclear export > export factor (Dim2) (1); Protein biosynthesis > ribosome biogenesis > small ribosomal subunit (SSU) > SSU processome > pre-40S ribosomal subunit nuclear export > protein kinase (RIO2) (1)

Protein biosynthesis > ribosome biogenesis > small ribosomal subunit (SSU) > SSU processome > pre-40S ribosomal subunit nuclear export > export factor (Ltv1) (1):
CHLRE_02g146000v5

Protein biosynthesis > ribosome biogenesis > small ribosomal subunit (SSU) > SSU processome > pre-40S ribosomal subunit nuclear export > export factor (Dim2) (1):
- CHLRE_12g549700v5 (uncharacterized protein)

Protein biosynthesis > ribosome biogenesis > small ribosomal subunit (SSU) > SSU processome > pre-40S ribosomal subunit nuclear export > protein kinase (RIO2) (1):
- CHLRE_03g159900v5 (uncharacterized protein)
